D-alanine biosynthesis in Kluyvera genomosp. 3

Class: Amino-acid biosynthesis. Proteins placed by automatic annotation (unreviewed entries).

Sub-pathway: D-alanine from L-alanine
Step 1 of 1: alanine racemase (EC 5.1.1.1). Genes: dadX (GY169_09840, A0A6G9RLC0), alr (GY169_21900, A0A6G9RSM4)
  L-alanine = D-alanine [RHEA:20249]
